RNA processing > pre-mRNA splicing > spliceosome-associated non-snRNP factor activities > SMU splicing factor complex > component SMU2
Acer truncatum, MapMan bin assignment (PLAZA 5.0)

Identifier: 16.2.6.10.2
Parent bin: RNA processing > pre-mRNA splicing > spliceosome-associated non-snRNP factor activities > SMU splicing factor complex

Genes assigned to this bin (1):
- Atru.chr7.1769
